Organism: Halanaerobium hydrogeniformans sapolanicus, genome GCF_000166415.1 (Clostridia); 6 of 10 orthologous groups of one pathway present.

- ThrA, Homoserine dehydrogenase (COG0460; EC 1.1.1.3): HALSA_RS06005 (WP_013405703.1, 427 aa), HALSA_RS06650 (WP_013405824.1, 428 aa)
  (1) L-homoserine + NAD(+) = L-aspartate 4-semialdehyde + NADH + H(+). (2) L-homoserine + NADP(+) = L-aspartate 4-semialdehyde + NADPH + H(+)
- MetA, Homoserine O-succinyltransferase (COG1897; EC 2.3.1.46): HALSA_RS04880 (WP_013405497.1, 305 aa)
  L-homoserine + succinyl-CoA = O-succinyl-L-homoserine + CoA
- MET17, O-acetylhomoserine sulfhydrylase (COG2873; EC 2.5.1.49): HALSA_RS04875 (WP_013405496.1, 425 aa)
  O-acetyl-L-homoserine + methanethiol = L-methionine + acetate + H(+)
- MetH1, Methionine synthase I (cobalamin-dependent), methyltransferase domain (COG0646; EC 2.1.1.13): HALSA_RS08710 (WP_013406209.1, 793 aa)
  (6S)-5-methyl-5,6,7,8-tetrahydrofolate + L-homocysteine = (6S)-5,6,7,8-tetrahydrofolate + L-methionine
- MetH2, Methionine synthase I, cobalamin-binding domain (COG1410; EC 2.1.1.13): HALSA_RS08710 (WP_013406209.1, 793 aa)
  (6S)-5-methyl-5,6,7,8-tetrahydrofolate + L-homocysteine = (6S)-5,6,7,8-tetrahydrofolate + L-methionine
- MetK, S-adenosylmethionine synthetase (COG0192; EC 2.5.1.6): HALSA_RS08040 (WP_013406084.1, 394 aa)
  L-methionine + ATP + H2O = S-adenosyl-L-methionine + phosphate + diphosphate
Not found in this genome: MetC (COG0626), MET2 (COG2021), MetE (COG0620), MetK2 (COG1812)

Pathway or system: Methionine biosynthesis.
